Dimethylallyl diphosphate biosynthesis in Paraburkholderia fynbosensis

Class: Isoprenoid biosynthesis. Proteins placed by automatic annotation (unreviewed entries).

Sub-pathway: dimethylallyl diphosphate from (2E)-4-hydroxy-3-methylbutenyl diphosphate
Step 1 of 1: 4-hydroxy-3-methylbut-2-enyl diphosphate reductase (EC 1.17.7.4). Genes: ispH_2 (LMG27177_04741, A0A6J5GGI2)
  isopentenyl diphosphate + 2 oxidized [2Fe-2S]-[ferredoxin] + H2O = (2E)-4-hydroxy-3-methylbut-2-enyl diphosphate + 2 reduced [2Fe-2S]-[ferredoxin] + 2 H(+) [RHEA:24488]
  dimethylallyl diphosphate + 2 oxidized [2Fe-2S]-[ferredoxin] + H2O = (2E)-4-hydroxy-3-methylbut-2-enyl diphosphate + 2 reduced [2Fe-2S]-[ferredoxin] + 2 H(+) [RHEA:24825]
Step 1 of 1: 4-hydroxy-3-methylbut-2-enyl diphosphate reductase (EC 1.17.7.4). Genes: ispH_1 (LMG27177_00954, A0A6J5FLH0)
  dimethylallyl diphosphate + 2 oxidized [2Fe-2S]-[ferredoxin] + H2O = (2E)-4-hydroxy-3-methylbut-2-enyl diphosphate + 2 reduced [2Fe-2S]-[ferredoxin] + 2 H(+) [RHEA:24825]
  isopentenyl diphosphate + 2 oxidized [2Fe-2S]-[ferredoxin] + H2O = (2E)-4-hydroxy-3-methylbut-2-enyl diphosphate + 2 reduced [2Fe-2S]-[ferredoxin] + 2 H(+) [RHEA:24488]
